# Cytokine-cytokine receptor interaction - Dasypus novemcinctus (nine-banded armadillo)
KEGG pathway dnm04060
Organism: Dasypus novemcinctus (nine-banded armadillo) (Eukaryotes > Animals > Mammals > other Eutheria)
Derived from the reference map by orthology, which does not show that the pathway is active here.
Class: Environmental Information Processing > Signaling molecules and interaction

Cytokines are soluble extracellular proteins or glycoproteins that are crucial intercellular regulators and mobilizers of cells engaged in innate as well as adaptive inflammatory host defenses, cell growth, differentiation, cell death, angiogenesis, and development and repair processes aimed at the restoration of homeostasis. Cytokines are released by various cells in the body, usually in response to an activating stimulus, and they induce responses through binding to specific receptors on the cell surface of target cells. Cytokines can be grouped by structure into different families and their receptors can likewise be grouped.

## Interactions and regulation (reference wiring, genes placed by orthology)
  Key: -> activation, -| inhibition, => induced expression, =| repressed expression, --- binding, -+- dissociation, ..> indirect effect, -/- lost interaction, ... state change.
  IL6/101429481 [IL6] -> the complex of IL6ST + IL6R
  101418868 [IFNA] group (101418868 [IFNA], 101419317 [IFNA], 101419758 [IFNA], 101425111 [IFNA], 101432987 [IFNA], 101447879 [IFNA]) -> the complex of IFNAR2 + IFNAR1
  TNF -> TNFRSF1A; TNFRSF1B
  CCL1 -> CCR8
  CCL25 -> CCR9
  CCL19 -> CCR7
  CCL21 -> CCR7
  101440785 [CCL3]/101441498 [CCL3]/101441948 [CCL3] -> CCR5
  101410612 [CCL4]/101442381 [CCL4] -> CCR5
  101442965 [CXCL1_2_3]/101443410 [CXCL1_2_3] -> CXCR1; 101441256 [CXCR2]
  101442076 [CXCL5_6] -> CXCR1; 101441256 [CXCR2]
  CXCL8 -> CXCR1; 101441256 [CXCR2]
  IL2 -> the complex of IL2RG + IL2RB + IL2RA; the complex of IL2RG + IL2RB
  IL4 -> the complex of IL4R + IL2RG
  IL7 -> the complex of IL7R + IL2RG
  IL11 -> the complex of IL11RA + IL6ST
  IL12A/IL12B -> the complex of IL12RB2 + IL12RB1
  IL23A -> the complex of IL12RB1 + IL23R
  IFNB1 -> the complex of IFNAR2 + IFNAR1
  101415731 [IFNW] group (101415731 [IFNW], 101420625 [IFNW], 101425560 [IFNW], 101428265 [IFNW], 101429155 [IFNW], 101430032 [IFNW], 101431786 [IFNW]) -> the complex of IFNAR2 + IFNAR1
  IFNK -> the complex of IFNAR2 + IFNAR1
  IFNE -> the complex of IFNAR2 + IFNAR1
  IFNG -> the complex of IFNGR2 + IFNGR1
  LTA -> TNFRSF1A; TNFRSF1B; LTBR; TNFRSF14/105747618 [TNFRSF14]
  LTB -> LTBR
  TNFSF14 -> LTBR; TNFRSF14/105747618 [TNFRSF14]
  FASLG -> FAS
  TGFB1 is linked to the complex of TGFBR1 + TGFBR2 (relation type not given)
  TGFB2 is linked to the complex of TGFBR1 + TGFBR2 (relation type not given)
  TGFB3 is linked to the complex of TGFBR1 + TGFBR2 and the complex of ACVRL1 + TGFBR2 (relation type not given)
  GDF15 is linked to TGFBR2 (relation type not given)
  BMP2 -> the complex of BMPR1A + ACVR2A; the complex of BMPR1A + ACVR2B; the complex of BMPR1A + BMPR2; the complex of ACVR2A + BMPR1B; the complex of BMPR1B + ACVR2B; the complex of BMPR2 + BMPR1B
  BMP4 -> the complex of BMPR1A + ACVR2A; the complex of BMPR1A + ACVR2B; the complex of BMPR1A + BMPR2; the complex of ACVR2A + BMPR1B; the complex of BMPR1B + ACVR2B; the complex of BMPR2 + BMPR1B
  GDF5 -> the complex of BMPR1A + ACVR2A; the complex of BMPR1A + ACVR2B; the complex of BMPR1A + BMPR2; the complex of ACVR2A + BMPR1B; the complex of BMPR1B + ACVR2B; the complex of BMPR2 + BMPR1B
  GDF6 -> the complex of BMPR1A + ACVR2A; the complex of BMPR1A + ACVR2B; the complex of BMPR1A + BMPR2; the complex of ACVR2A + BMPR1B; the complex of BMPR1B + ACVR2B; the complex of BMPR2 + BMPR1B
  CCL17 -> CCR4
  CCL22 -> CCR4
  CCL5 -> CCR4; CCR5; CCR3; CCR1
  PPBP -> 101441256 [CXCR2]
  101442511 [PF4] -> CXCR3
  CXCL9 -> CXCR3
  CXCL10 -> CXCR3
  CXCL11 -> CXCR3
  IL9 -> the complex of IL9R + IL2RG
  IL15 -> the complex of IL15RA + IL2RG + IL2RB
  IL21 -> the complex of IL21R + IL2RG
  IL27/EBI3 -> the complex of IL27RA + IL6ST
  IL31 -> the complex of IL31RA + OSMR
  IL1A -> the complex of IL1RAP + IL1R1; IL1R2
  IL1B -> the complex of IL1RAP + IL1R1; IL1R2
  101446165 [IL1RN] -> IL1R2
  101446165 [IL1RN] -| the complex of IL1RAP + IL1R1
  IL36RN -> the complex of IL1RAP + IL36R
  TNFSF15 -> TNFRSF25
  TNFSF10 -> TNFRSF10B
  101411180 [GDF2] group (101411180 [GDF2], 101423004 [GDF2], 101427559 [GDF2], 101441910 [GDF2], 105745006 [GDF2]) is linked to the complex of ACVRL1 + ACVR2A and the complex of ACVRL1 + BMPR2 (relation type not given)
  BMP10 is linked to the complex of ACVRL1 + ACVR2A and the complex of ACVRL1 + BMPR2 (relation type not given)
  INHA is linked to ACVR2A and ACVR2B (relation type not given)
  BMP3 is linked to ACVR2B (relation type not given)
  GDF7/101440373 [GDF7] -> the complex of BMPR1A + ACVR2A; the complex of BMPR1A + ACVR2B; the complex of BMPR1A + BMPR2; the complex of ACVR2A + BMPR1B; the complex of BMPR1B + ACVR2B; the complex of BMPR2 + BMPR1B
  BMP15 -> the complex of BMPR2 + BMPR1B
  101440785 [CCL3]/101441498 [CCL3]/101441948 [CCL3] -> CCR1
  CCL14 -> CCR1
  CXCL13 -> CXCR3; CXCR5
  CXCL12 -> CXCR4; ACKR3
  CXCL16 -> CXCR6
  TSLP -> the complex of CRLF2 + IL7R
  IL3 -> CSF2RB
  CLCF1 -> the complex of CNTFR + LIFR + IL6ST
  CNTF -> the complex of CNTFR + LIFR + IL6ST
  CTF1/101428909 [CTF2] -> the complex of LIFR + IL6ST
  LIF -> the complex of LIFR + IL6ST
  IL36B -> the complex of IL1RAP + IL36R
  101447343 [IL36G] -> the complex of IL1RAP + IL36R
  IL18 -> the complex of IL18RAP + IL18R1
  EDA -> EDAR
  NGF -> NGFR
  GDF10 group (GDF10, 101413789 [GDF10], 101416171 [GDF10], 101441814 [GDF10]) is linked to the complex of ACVR1B + ACVR2A (relation type not given)
  GDF11 is linked to the complex of TGFBR1 + ACVR2A, the complex of TGFBR1 + ACVR2B, the complex of ACVR1B + ACVR2A and the complex of ACVR1B + ACVR2B (relation type not given)
  CCL16 -> CCR1
  101440040 [CCL15_23] -> CCR1
  101440040 [CCL15_23] -> CCR3
  101423353 [CCL13] -> CCR1; CCR3; CCR2
  IL5 -> the complex of IL5RA + CSF2RB
  CSF2 -> CSF2RB
  IL4 -> IL4R; the complex of IL13RA1 + IL4R; the complex of IL4R + IL13RA2
  OSM -> the complex of LIFR + IL6ST
  OSM -> the complex of OSMR + IL6ST
  IL17A -> the complex of IL17RA + IL17RC
  IL33 -> the complex of IL33R + IL1RAP
  TNFSF11 -> TNFRSF11B; TNFRSF11A
  CD70 -> CD27
  TNFSF8 -> TNFRSF8
  GDF3 is linked to the complex of ACVR1B + ACVR2A, the complex of ACVR1B + ACVR2B, the complex of ACVR1C + ACVR2A and the complex of ACVR1C + ACVR2B (relation type not given)
  NODAL is linked to the complex of ACVR1B + ACVR2A, the complex of ACVR1B + ACVR2B, the complex of ACVR1C + ACVR2A and the complex of ACVR1C + ACVR2B (relation type not given)
  MSTN -> the complex of TGFBR1 + ACVR2B; the complex of ACVR1B + ACVR2B
  BMP5 -> the complex of ACVR2A + ACVR1; the complex of ACVR1 + ACVR2B; the complex of BMPR2 + ACVR1; the complex of BMPR1A + ACVR2A; the complex of BMPR1A + ACVR2B; the complex of BMPR1A + BMPR2; the complex of BMPR1B + ACVR2A; the complex of BMPR1B + ACVR2B; the complex of BMPR2 + BMPR1B
  BMP6 -> the complex of ACVR2A + ACVR1; the complex of ACVR1 + ACVR2B; the complex of BMPR2 + ACVR1; the complex of BMPR1A + ACVR2A; the complex of BMPR1A + ACVR2B; the complex of BMPR1A + BMPR2; the complex of BMPR1B + ACVR2A; the complex of BMPR1B + ACVR2B; the complex of BMPR2 + BMPR1B
  BMP7 -> the complex of ACVR2A + ACVR1; the complex of ACVR1 + ACVR2B; the complex of BMPR2 + ACVR1; the complex of BMPR1A + ACVR2A; the complex of BMPR1A + ACVR2B; the complex of BMPR1A + BMPR2; the complex of BMPR1B + ACVR2A; the complex of BMPR1B + ACVR2B; the complex of BMPR2 + BMPR1B
  101444331 [BMP8] -> the complex of ACVR2A + ACVR1; the complex of ACVR1 + ACVR2B; the complex of BMPR2 + ACVR1; the complex of BMPR1A + ACVR2A; the complex of BMPR1A + ACVR2B; the complex of BMPR1A + BMPR2; the complex of BMPR1B + ACVR2A; the complex of BMPR1B + ACVR2B; the complex of BMPR2 + BMPR1B
  101422028 [CCL2]/101422470 [CCL2] -> CCR2
  101422911 [CCL11] -> CCR3
  CCL24 -> CCR3
  CCL26 -> CCR3
  101414698 [XCL]/101415155 [XCL] -> XCR1
  IL10 -> the complex of IL10RB + IL10RA
  IL19 -> the complex of IL20RA + IL20RB
  IL17F -> the complex of IL17RA + IL17RC
  IL17B -> IL17RB
  CD40LG -> CD40
  TNFSF18 -> TNFRSF4
  GDF9 is linked to the complex of ACVR1B + BMPR2 (relation type not given)
  CCL27/111759196 [CCL27] -> CCR2; CCR3; CCR10
  CCL28 -> CCR3; CCR10
  CCL20 -> CCR6
  CX3CL1 -> CX3CR1
  EPO -> EPOR
  101417411 [GH] -> GHR
  PRL -> PRLR
  THPO -> MPL
  IL20 -> the complex of IL20RA + IL20RB; the complex of IL22RA1 + IL20RB
  IL24 -> the complex of IL20RA + IL20RB; the complex of IL22RA1 + IL20RB
  IL22 -> the complex of IL10RB + IL22RA1
  IL26 -> the complex of IL20RA + IL10RB
  IL25 -> the complex of IL17RB + IL17RA
  IL16 -> CD4
  TNFSF12 -> TNFRSF17; TNFRSF13B
  TNFSF13B/101431631 [TNFSF13B] -> TNFRSF17; TNFRSF13B; TNFRSF13C
  SF3A2 is linked to the complex of ACVR1 + AMHR2 and the complex of BMPR1A + AMHR2 (relation type not given)
  CSF3 -> CSF3R
  LEP -> LEPR
  101437604 [IFNL2_3] -> the complex of IL10RB + IFNLR1
  IFNL1 -> the complex of IL10RB + IFNLR1
  IL34 -> CSF1R
  CSF1 -> CSF1R

## Genes
  101410612: C-C motif chemokine 4 [K12964]
  TNFSF9 (101410629): LOW QUALITY PROTEIN: tumor necrosis factor ligand superfamily member 9 [K05472]
  ACVR1B (101410737): activin receptor type-1B isoform X1 [K13567; EC 2.7.11.30]
  PPBP (101410776): platelet basic protein [K10029]
  IL2RA (101410814): interleukin-2 receptor subunit alpha [K05068]
  IFNB1 (101410923): interferon beta [K05415]
  TNFRSF17 (101411052): tumor necrosis factor receptor superfamily member 17 [K05153]
  LEPR (101411077): leptin receptor isoform X1 [K05062]
  CCR10 (101411085): C-C chemokine receptor type 10 [K04185]
  TNFRSF21 (101411097): tumor necrosis factor receptor superfamily member 21 [K05157]
  101411180: growth differentiation factor 2 [K05503]
  CD4 (101411381): T-cell surface glycoprotein CD4 isoform X1 [K06454]
  BMP15 (101411422): bone morphogenetic protein 15 [K05498]
  TNFSF14 (101411496): tumor necrosis factor ligand superfamily member 14 [K05477]
  TGFBR1 (101411588): TGF-beta receptor type-1 [K04674; EC 2.7.11.30]
  CD70 (101411941): CD70 antigen [K05470]
  CCR4 (101412433): C-C chemokine receptor type 4 [K04179]
  IL36R (101412603): interleukin-1 receptor-like 2 [K05172]
  LIFR (101412697): leukemia inhibitory factor receptor [K05058]
  IL20RA (101412713): interleukin-20 receptor subunit alpha isoform X2 [K05136]
  IL21 (101412897): interleukin-21 [K05434]
  GDF9 (101413176): growth/differentiation factor 9 isoform X1 [K22673]
  FAS (101413233): tumor necrosis factor receptor superfamily member 6 isoform X1 [K04390]
  GDF3 (101413306): growth/differentiation factor 3 [K22672]
  IL2 (101413757): interleukin-2 precursor [K05429]
  101413789: growth differentiation factor 10 [K22674]
  TNFRSF4 (101413853): tumor necrosis factor receptor superfamily member 18 [K05154]
  TNFSF18 (101414325): tumor necrosis factor ligand superfamily member 18 [K05479]
  RELL2 (101414326): RELT-like protein 2 [K26541]
  IL15 (101414348): interleukin-15 [K05433]
  IFNK (101414424): interferon kappa [K05441]
  LTB (101414444): lymphotoxin-beta isoform X1 [K03157]
  CCR9 (101414601): C-C chemokine receptor type 9 [K04184]
  101414698: C motif chemokine [K05507]
  TNFSF4 (101414757): tumor necrosis factor ligand superfamily member 4 [K05469]
  101415155: C motif chemokine [K05507]
  OSM (101415586): LOW QUALITY PROTEIN: oncostatin-M [K05418]
  101415731: interferon omega [K05440]
  101416171: growth differentiation factor 10 [K22674]
  LIF (101416454): leukemia inhibitory factor [K05419]
  EDAR (101416625): tumor necrosis factor receptor superfamily member EDAR isoform X2 [K05162]
  IFNGR1 (101416634): interferon gamma receptor 1 [K05132]
  IL34 (101416819): interleukin-34 [K22633]
  GHR (101416890): growth hormone receptor isoform X1 [K05080]
  TNFRSF13B (101416908): tumor necrosis factor receptor superfamily member 13B isoform X2 [K05150]
  TNFRSF11A (101416909): tumor necrosis factor receptor superfamily member 11A isoform X1 [K05147]
  IL23R (101417062): interleukin-23 receptor [K05065]
  FASLG (101417353): tumor necrosis factor ligand superfamily member 6 [K04389]
  IL10 (101417379): interleukin-10 precursor [K05443]
  101417411: growth hormone [K05438]
  IL12RB2 (101417500): interleukin-12 receptor subunit beta-2 [K05064]
  CRLF2 (101417803): cytokine receptor-like factor 2 [K05078]
  CXCL16 (101417858): C-X-C motif chemokine 16 [K10035]
  CXCR6 (101417952): C-X-C chemokine receptor type 6 [K04191]
  CX3CL1 (101418014): fractalkine [K05508]
  IL19 (101418254): interleukin-19 [K05444]
  XCR1 (101418393): chemokine XC receptor 1 [K04193]
  101418868: interferon alpha [K05414]
  TNFRSF14 (101419016): tumor necrosis factor receptor superfamily member 14 [K05152]
  101419317: interferon alpha [K05414]
  IL17F (101419515): interleukin-17F [K05494]
  CCR3 (101419584): C-C chemokine receptor type 3 isoform X1 [K04178]
  IL24 (101419733): interleukin-24 [K22668]
  101419758: interferon alpha [K05414]
  RELT (101420120): tumor necrosis factor receptor superfamily member 19L isoform X2 [K05156]
  CXCR3 (101420212): C-X-C chemokine receptor type 3 [K04188]
  IL17D (101420286): interleukin-17D [K05492]
  TNF (101420445): tumor necrosis factor [K03156]
  TNFRSF8 (101420558): tumor necrosis factor receptor superfamily member 8 [K05145]
  BMP4 (101420561): bone morphogenetic protein 4 isoform X1 [K04662]
  101420625: interferon omega [K05440]
  IL4 (101420628): interleukin-4 [K05430]
  LTA (101420892): lymphotoxin-alpha [K05468]
  CCR1 (101421186): C-C chemokine receptor type 1 [K04176]
  BMP7 (101421322): bone morphogenetic protein 7 [K16621]
  IL6R (101421663): interleukin-6 receptor subunit alpha [K05055]
  IL22 (101421986): interleukin-22 [K05445]
  101422028: C-C motif chemokine 2 [K14624]
  CXCL12 (101422359): stromal cell-derived factor 1 isoform X1 [K10031]
  CSF2RB (101422388): cytokine receptor common subunit beta [K04738]
  IL26 (101422431): interleukin-26 [K05446]
  101422470: C-C motif chemokine 2 [K14624]
  IFNG (101422877): interferon gamma [K04687]
  101422911: C-C motif chemokine 11 [K16597]
  CCL21 (101422979): C-C motif chemokine 21 [K16062]
  101423004: growth differentiation factor 2 [K05503]
  IL17A (101423034): interleukin-17A [K05489]
  BMP6 (101423043): bone morphogenetic protein 6 [K16620]
  IL23A (101423062): LOW QUALITY PROTEIN: interleukin-23 subunit alpha [K05426]
  BMP10 (101423066): bone morphogenetic protein 10 [K22670]
  TNFRSF25 (101423246): tumor necrosis factor receptor superfamily member 25 isoform X1 [K05160]
  IL20RB (101423305): interleukin-20 receptor subunit beta [K05137]
  101423353: C-C motif chemokine 13 [K16595]
  BMPR1B (101423411): bone morphogenetic protein receptor type-1B [K13578; EC 2.7.11.30]
  EDA (101423424): ectodysplasin-A [K05480]
  IL31 (101423555): LOW QUALITY PROTEIN: interleukin-31 [K22631]
  IL18RAP (101423597): LOW QUALITY PROTEIN: interleukin-18 receptor accessory protein [K05174]
  IL7 (101423605): interleukin-7 [K05431]
  BMP2 (101423691): bone morphogenetic protein 2 [K21283]
  CCL25 (101423804): C-C motif chemokine 25 [K13072]
  CCL19 (101423853): C-C motif chemokine 19 [K05512]
  CCL20 (101423968): C-C motif chemokine 20 isoform X1 [K14625]
  IL18R1 (101424022): interleukin-18 receptor 1 [K05173]
  BMPR1A (101424233): bone morphogenetic protein receptor type-1A [K04673; EC 2.7.11.30]
  IL11RA (101424295): interleukin-11 receptor subunit alpha isoform X1 [K05056]
  ACVR2B (101424622): activin receptor type-2B isoform X1 [K13596; EC 2.7.11.30]
  IL17RC (101424712): interleukin-17 receptor C isoform X1 [K05166]
  CSF2 (101424799): granulocyte-macrophage colony-stimulating factor [K05427]
  IL33R (101424917): interleukin-1 receptor-like 1 [K05171]
  101425111: interferon alpha [K05414]
  IL12A (101425226): LOW QUALITY PROTEIN: interleukin-12 subunit alpha [K05406]
  IFNGR2 (101425494): interferon gamma receptor 2 [K05133]
  EBI3 (101425539): interleukin-27 subunit beta [K24476]
  101425560: interferon omega [K05440]
  IFNAR1 (101425952): interferon alpha/beta receptor 1 [K05130]
  IL9R (101426049): interleukin-9 receptor [K05073]
  TNFRSF11B (101426145): tumor necrosis factor receptor superfamily member 11B [K05148]
  CD40LG (101426835): CD40 ligand [K03161]
  IFNAR2 (101426836): interferon alpha/beta receptor 2 isoform X1 [K05131]
  IL16 (101427326): pro-interleukin-16 isoform X1 [K22628]
  IL18 (101427328): interleukin-18 [K05482]
  TNFSF13B (101427378): tumor necrosis factor ligand superfamily member 13B [K05476]
  IL21R (101427503): interleukin-21 receptor [K05075]
  101427559: growth differentiation factor 2 [K05503]
  NGFR (101427698): tumor necrosis factor receptor superfamily member 16 [K02583]
  ACVR1 (101427782): activin receptor type-1 [K04675; EC 2.7.11.30]
  IL5RA (101427791): interleukin-5 receptor subunit alpha isoform X1 [K05067]
  SF3A2 (101428036): splicing factor 3A subunit 2 [K04665]
  101428265: interferon omega [K05440]
  IL33 (101428274): interleukin-33 [K12967]
  IL25 (101428276): interleukin-25 [K05493]
  IL13RA1 (101428439): interleukin-13 receptor subunit alpha-1 [K05076]
  BMP6 (101428586): bone morphogenetic protein 6 [K16620]
  EPOR (101428720): erythropoietin receptor [K05079]
  MSTN (101428833): growth/differentiation factor 8 [K05497]
  IL10RB (101428873): interleukin-10 receptor subunit beta isoform X1 [K05135]
  101428909: cardiotrophin 2 [K24382]
  THPO (101428927): thrombopoietin isoform X1 [K06854]
  MPL (101428969): LOW QUALITY PROTEIN: thrombopoietin receptor [K05082]
  BMP5 (101428991): bone morphogenetic protein 5 [K04663]
  101429155: interferon omega [K05440]
  PRL (101429362): prolactin [K05439]
  INHBC (101429388): inhibin beta C chain isoform X1 [K22688]
  101429481: interleukin 6 [K05405]
  CD27 (101429530): LOW QUALITY PROTEIN: CD27 antigen [K05144]
  TNFSF11 (101429635): tumor necrosis factor ligand superfamily member 11 [K05473]
  LTBR (101429977): tumor necrosis factor receptor superfamily member 3 [K03159]
  TGFBR2 (101430016): TGF-beta receptor type-2 [K04388; EC 2.7.11.30]
  101430032: interferon omega [K05440]
  CLCF1 (101430412): cardiotrophin-like cytokine factor 1 [K05421]
  CNTFR (101430481): LOW QUALITY PROTEIN: ciliary neurotrophic factor receptor subunit alpha [K05059]
  TSLP (101430573): thymic stromal lymphopoietin [K05436]
  RELL1 (101430624): RELT-like protein 1 [K26541]
  CCL17 (101430878): C-C motif chemokine 17 [K21083]
  CX3CR1 (101430910): CX3C chemokine receptor 1 [K04192]
  BMPR2 (101431096): bone morphogenetic protein receptor type-2 [K04671; EC 2.7.11.30]
  101431631: tumor necrosis factor ligand superfamily member 13B [K05476]
  NODAL (101431773): nodal homolog [K04666]
  101431786: interferon omega [K05440]
  TNFRSF1A (101431862): tumor necrosis factor receptor superfamily member 1A [K03158]
  CCL24 (101431904): C-C motif chemokine 24 [K21097]
  TNFRSF13C (101432032): tumor necrosis factor receptor superfamily member 13C [K05151]
  IL12B (101432053): interleukin-12 subunit beta [K05425]
  IL12RB1 (101432301): interleukin-12 receptor subunit beta-1 [K05063]
  CSF3 (101432315): granulocyte colony-stimulating factor [K05423]
  CCL26 (101432343): C-C motif chemokine 26 [K21096]
  101432987: interferon alpha [K05414]
  CSF1 (101433349): macrophage colony-stimulating factor 1 isoform X1 [K05453]
  IL4R (101433800): interleukin-4 receptor subunit alpha [K05071]
  CCL27 (101433847): C-C motif chemokine 27 [K16598]
  CXCL13 (101433902): C-X-C motif chemokine 13 [K10032]
  CCR2 (101434065): C-C chemokine receptor type 2 [K04177]
  LEP (101434068): leptin [K05424]
  CCR5 (101434490): C-C chemokine receptor type 5 [K04180]
  IL10RA (101434533): interleukin-10 receptor subunit alpha [K05134]
  TGFB3 (101434549): transforming growth factor beta-3 [K13377]
  IL17RE (101434825): LOW QUALITY PROTEIN: interleukin-17 receptor E [K05168]
  CXCL9 (101434981): C-X-C motif chemokine 9 [K05416]
  GDF6 (101435000): growth/differentiation factor 6 [K20012]
  INHBE (101435208): LOW QUALITY PROTEIN: inhibin beta E chain [K22689]
  CXCL10 (101435416): C-X-C motif chemokine 10 [K12671]
  CCL28 (101435418): C-C motif chemokine 28 [K05513]
  TNFSF10 (101435481): tumor necrosis factor ligand superfamily member 10 isoform X1 [K04721]
  INHA (101435617): inhibin alpha chain isoform X3 [K05500]
  CXCL11 (101435847): C-X-C motif chemokine 11 [K12672]
  BMP3 (101435971): LOW QUALITY PROTEIN: bone morphogenetic protein 3 [K05496]
  TNFRSF19 (101436253): tumor necrosis factor receptor superfamily member 19 [K05155]
  IL9 (101436435): interleukin-9 [K05432]
  IL20 (101436529): interleukin-20 [K22667]
  IL13RA2 (101436820): interleukin-13 receptor subunit alpha-2 [K05077]
  IL2RG (101437298): cytokine receptor common subunit gamma isoform X1 [K05070]
  CSF3R (101437378): granulocyte colony-stimulating factor receptor isoform X1 [K05061]
  IL17B (101437489): interleukin-17B [K05490]
  ACKR3 (101437564): atypical chemokine receptor 3 [K04304]
  101437604: interferon lambda 2/3 [K22669]
  TGFB1 (101437737): transforming growth factor beta-1 [K13375]
  TNFRSF10B (101438083): tumor necrosis factor receptor superfamily member 10B isoform X1 [K04722]
  ACVR2A (101438319): activin receptor type-2A [K04670; EC 2.7.11.30]
  CXCL14 (101438420): C-X-C motif chemokine 14 [K10033]
  IFNL1 (101438474): interferon lambda 1 [K05447]
  CCL5 (101438491): C-C motif chemokine 5 isoform X2 [K12499]
  ACVR1C (101438535): activin receptor type-1C [K13568; EC 2.7.11.30]
  CCL14 (101438915): C-C motif chemokine 14 [K21092]
  GDF5 (101439051): growth/differentiation factor 5 [K04664]
  CCL16 (101439622): C-C motif chemokine 16 [K21093]
  101440040: C-C motif chemokine 15/23 [K05511]
  IFNLR1 (101440180): interferon lambda receptor 1 [K05140]
  CXCR4 (101440322): C-X-C chemokine receptor type 4 [K04189]
  101440373: growth differentiation factor 7 [K20013]
  CD40 (101440382): tumor necrosis factor receptor superfamily member 5 [K03160]
  IL2RB (101440447): interleukin-2 receptor subunit beta [K05069]
  TNFRSF1B (101440631): tumor necrosis factor receptor superfamily member 1B isoform X1 [K05141]
  101440785: C-C motif chemokine 3 [K05408]
  CXCR1 (101440815): C-X-C chemokine receptor type 1 [K04175]
  CCR8 (101440855): C-C chemokine receptor type 8 [K04183]
  GDF10 (101440884): growth/differentiation factor 10 isoform X1 [K22674]
  IL22RA1 (101440910): interleukin-22 receptor subunit alpha-1 [K05138]
  CTF1 (101441190): cardiotrophin-1 isoform X1 [K05422]
  101441256: C-X-C chemokine receptor type 2 [K05050]
  IL1A (101441434): interleukin-1 alpha isoform X1 [K04383]
  IL6ST (101441436): interleukin-6 receptor subunit beta [K05060]
  101441498: C-C motif chemokine 3 [K05408]
  CXCL8 (101441641): interleukin-8 precursor [K10030]
  101441814: growth differentiation factor 10 [K22674]
  101441910: growth differentiation factor 2 [K05503]
  IL17RA (101441918): interleukin-17 receptor A [K05164]
  101441948: C-C motif chemokine 3 [K05408]
  TNFSF8 (101442055): tumor necrosis factor ligand superfamily member 8 isoform X1 [K05471]
  101442076: C-X-C motif chemokine 5/6 [K05506]
  101442381: C-C motif chemokine 4 [K12964]
  EPO (101442445): erythropoietin [K05437]
  101442511: platelet factor 4 [K05407]
  NGF (101442636): beta-nerve growth factor [K02582]
  AMHR2 (101442678): LOW QUALITY PROTEIN: anti-Muellerian hormone type-2 receptor [K04672; EC 2.7.11.30]
  IL1RAP (101442775): interleukin-1 receptor accessory protein isoform X3 [K04723]
  101442965: C-X-C motif chemokine 1/2/3 [K05505]
  IL7R (101443015): interleukin-7 receptor subunit alpha isoform X1 [K05072]
  GDF7 (101443080): growth/differentiation factor 7 [K20013]
  CXCR5 (101443187): C-X-C chemokine receptor type 5 [K04190]
  TNFSF15 (101443386): tumor necrosis factor ligand superfamily member 15 [K05478]
  101443410: C-X-C motif chemokine 1/2/3 [K05505]
  CCR7 (101443430): C-C chemokine receptor type 7 isoform X2 [K04182]
  IL6 (101443963): interleukin-6 [K05405]
  101444331: bone morphogenetic protein 8 [K16622]
  IL11 (101444748): interleukin-11 [K05417]
  IL5 (101444845): interleukin-5 [K05428]
  TGFB2 (101444912): transforming growth factor beta-2 isoform X1 [K13376]
  CCL1 (101445083): C-C motif chemokine 1 [K05514]
  IL1B (101445167): interleukin-1 beta [K04519]
  GDF15 (101445397): growth/differentiation factor 15 [K05504]
  TNFSF12 (101445402): tumor necrosis factor ligand superfamily member 12 isoform X2 [K05474]
  PRLR (101445414): prolactin receptor [K05081]
  IL36RN (101445701): interleukin-36 receptor antagonist protein [K05483]
  GDF11 (101445822): growth/differentiation factor 11 [K22679]
  CCR6 (101445918): C-C chemokine receptor type 6 [K04181]
  IL15RA (101446004): interleukin-15 receptor subunit alpha [K05074]
  CCL22 (101446028): C-C motif chemokine 22 isoform X1 [K21095]
  101446165: interleukin 1 receptor antagonist [K05481]
  IL31RA (101446228): LOW QUALITY PROTEIN: interleukin-31 receptor subunit alpha [K22630]
  CSF1R (101446468): macrophage colony-stimulating factor 1 receptor [K05090; EC 2.7.10.1]
  IL1R2 (101446780): interleukin-1 receptor type 2 [K04387]
  CNTF (101447157): ciliary neurotrophic factor [K05420]
  IL1R1 (101447218): interleukin-1 receptor type 1 isoform X1 [K04386]
  101447343: interleukin 36 gamma [K05487]
  IL27RA (101447393): LOW QUALITY PROTEIN: interleukin-27 receptor subunit alpha [K19598]
  IL17RB (101447582): interleukin-17 receptor B isoform X1 [K05165]
  ACVRL1 (101447683): serine/threonine-protein kinase receptor R3 isoform X1 [K13594; EC 2.7.11.30]
  IL27 (101447686): interleukin-27 subunit alpha [K22629]
  IL36B (101447776): interleukin-36 beta [K05486]
  101447879: interferon alpha [K05414]
  OSMR (101447903): oncostatin-M-specific receptor subunit beta isoform X1 [K05057]
  TNFSF12 (105744144): tumor necrosis factor ligand superfamily member 13 [K05475]
  105745006: growth differentiation factor 2 [K05503]
  IFNE (105745915): interferon epsilon isoform X1 [K05442]
  IL3 (105746654): interleukin 3 [K04736]
  105747618: tumor necrosis factor receptor superfamily member 14 [K05152]
  111759196: C-C motif chemokine 27 [K16598]
  CXCL17 (111766816): C-X-C motif chemokine 17 [K22627]
